Cofactor and Prosthetic Group Biosynthesis in Alicyclobacillus pomorum DSM 14955
Subsystem of EMBL GEMs Alicyclobacillus pomorum DSM 14955, a genome-scale metabolic model of Alicyclobacillus pomorum DSM 14955. It holds 104 reactions and 103 genes.
The model file names no subsystems; reactions are grouped by the subsystem or pathway that their identifiers have in BiGG, VMH, KEGG or MetaCyc, so a group may be only a fragment of its pathway.

- Apoprotein + CoA => Acyl carrier protein + H+ + Adenosine 3',5'-bisphosphate in the cytosol. Acyl-carrier protein synthase (EC 2.7.8.7), encoded by WP_026964786.1.
- Chorismate + L-Glutamine => 4-amino-4-deoxychorismate + L-Glutamate in the cytosol. 4-amino-4-deoxychorismate synthase (EC 2.6.1.85), encoded by WP_035466636.1.
- 4-amino-4-deoxychorismate => 4-Aminobenzoate + H+ + Pyruvate in the cytosol. 4-aminobenzoate synthase (EC 4.1.3.38), encoded by WP_035466636.1 or WP_051375421.1.
- 4-Aminobenzoate + 6-hydroxymethyl-dihydropterin pyrophosphate => Dihydropteroate + Diphosphate in the cytosol. Dihydropteroate synthase (EC 2.5.1.15), encoded by WP_051375572.1.
- ATP + Dihydropteroate + L-Glutamate => ADP + 7,8-Dihydrofolate + H+ + Phosphate in the cytosol. Dihydrofolate synthase (EC 6.3.2.17), encoded by WP_026963831.1.
- 7,8-Dihydrofolate + H+ + NADPH <=> NADP+ + 5,6,7,8-Tetrahydrofolate in the cytosol. Dihydrofolate reductase (EC 1.5.1.3), encoded by WP_026965208.1.
- Glyceraldehyde 3-phosphate + H+ + Pyruvate => CO2 + 1-deoxy-D-xylulose 5-phosphate in the cytosol. 1-deoxy-D-xylulose 5-phosphate synthase (EC 2.2.1.7), encoded by WP_035465986.1.
- 1-deoxy-D-xylulose 5-phosphate + H+ + NADPH => 2-C-methyl-D-erythritol 4-phosphate + NADP+ in the cytosol. 1-deoxy-D-xylulose reductoisomerase (EC 1.1.1.267), encoded by WP_026965611.1.
- 2-C-methyl-D-erythritol 4-phosphate + CTP + H+ => 4-(cytidine 5'-diphospho)-2-C-methyl-D-erythritol + Diphosphate in the cytosol. 2-C-methyl-D-erythritol 4-phosphate cytidylyltransferase (EC 2.7.7.60), encoded by WP_026964728.1.
- 4-(cytidine 5'-diphospho)-2-C-methyl-D-erythritol + ATP => 2-phospho-4-(cytidine 5'-diphospho)-2-C-methyl-D-erythritol + ADP + H+ in the cytosol. 4-(cytidine 5'-diphospho)-2-C-methyl-D-erythritol kinase (EC 2.7.1.148), encoded by WP_026965148.1.
- 2-phospho-4-(cytidine 5'-diphospho)-2-C-methyl-D-erythritol => 2-C-methyl-D-erythritol 2,4-cyclodiphosphate + CMP in the cytosol. 2-C-methyl-D-erythritol 2,4-cyclodiphosphate synthase (EC 4.6.1.12), encoded by WP_026964727.1.
- 2-C-methyl-D-erythritol 2,4-cyclodiphosphate + NADH => 1-hydroxy-2-methyl-2-(E)-butenyl 4-diphosphate + H2O + NAD+ in the cytosol. 2C-methyl-D-erythritol 2,4 cyclodiphosphate dehydratase, encoded by WP_026963293.1.
- H+ + 1-hydroxy-2-methyl-2-(E)-butenyl 4-diphosphate + NADH => Dimethylallyl diphosphate + H2O + NAD+ in the cytosol. 1-hydroxy-2-methyl-2-(E)-butenyl 4-diphosphate reductase (dmpp) (EC 1.17.1.2), encoded by WP_026963399.1 or WP_026965333.1.
- Dimethylallyl diphosphate + Isopentenyl diphosphate => Geranyl diphosphate + Diphosphate in the cytosol. Dimethylallyltranstransferase (EC 2.5.1.1), encoded by WP_051375172.1.
- Geranyl diphosphate + Isopentenyl diphosphate => Farnesyl diphosphate + Diphosphate in the cytosol. Geranyltranstransferase (EC 2.5.1.10), encoded by WP_051375172.1.
- Farnesyl diphosphate + H2O + Protoheme => Heme O + Diphosphate in the cytosol. Heme O synthase (EC 2.5.1.-), encoded by WP_035465735.1 or WP_084453710.1.
- Farnesyl diphosphate + 5 Isopentenyl diphosphate => All-trans-Octaprenyl diphosphate + 5 Diphosphate in the cytosol. Octaprenyl pyrophosphate synthase (EC 2.5.1.90), no gene assigned.
- 1,4-Dihydroxy-2-naphthoate + All-trans-Octaprenyl diphosphate => 2-Demethylmenaquinone 8 + CO2 + H+ + Diphosphate in the cytosol. 1,4-dihydroxy-2-naphthoate octaprenyltransferase, no gene assigned.
- 2-Demethylmenaquinone 8 + S-Adenosyl-L-methionine => S-Adenosyl-L-homocysteine + H+ + Menaquinone 8 in the cytosol. S-adenosylmethione:2-demethylmenaquinone methyltransferase, encoded by WP_026963264.1.
- L-Aspartate + Menaquinone 8 => H+ + Iminoaspartate + Menaquinol 8 in the cytosol. L-aspartate oxidase, encoded by WP_026963263.1.
- Dihydroxyacetone phosphate + Iminoaspartate => 2 H2O + Phosphate + Quinolinate in the cytosol. Quinolinate synthase (EC 2.5.1.72), encoded by WP_035465652.1.
- 2 H+ + 5-Phospho-alpha-D-ribose 1-diphosphate + Quinolinate => CO2 + Nicotinate D-ribonucleotide + Diphosphate in the cytosol. Nicotinate-nucleotide diphosphorylase (carboxylating) (EC 2.4.2.19), encoded by WP_084453404.1.
- H+ + 1-hydroxy-2-methyl-2-(E)-butenyl 4-diphosphate + NADH => H2O + Isopentenyl diphosphate + NAD+ in the cytosol. 1-hydroxy-2-methyl-2-(E)-butenyl 4-diphosphate reductase (ipdp) (EC 1.17.1.2), encoded by WP_026963399.1 or WP_026965333.1.
- 1-deoxy-D-xylulose 5-phosphate + NAD+ + O-Phospho-4-hydroxy-L-threonine => CO2 + H+ + 2 H2O + NADH + Pyridoxine 5'-phosphate + Phosphate in the cytosol. Pyridoxine 5'-phosphate synthase, encoded by WP_026964112.1.
- O2 + Pyridoxine 5'-phosphate => Hydrogen peroxide + Pyridoxal 5'-phosphate in the cytosol. Pyridoxine 5'-phosphate oxidase (EC 1.4.3.5), encoded by WP_084453636.1.
- L-Alanine + Pyridoxal 5'-phosphate => Pyridoxamine 5'-phosphate + Pyruvate in the cytosol. Alanine transaminase, no gene assigned.
- H2O + O2 + Pyridoxamine 5'-phosphate => Hydrogen peroxide + Ammonium + Pyridoxal 5'-phosphate in the cytosol. Pyridoxamine 5'-phosphate oxidase (EC 1.4.3.5), encoded by WP_084453636.1.
- ATP + L-Cysteine + 1-deoxy-D-xylulose 5-phosphate + L-Tyrosine => 4-Methyl-5-(2-phosphoethyl)-thiazole + L-Alanine + AMP + CO2 + H+ + H2O + Diphosphate + 4-Hydroxy-benzyl alcohol in the cytosol. Thiazole phosphate synthesis, encoded by WP_035466733.1 or (WP_026963449.1 and WP_026964027.1).
- 2-Methyl-4-amino-5-hydroxymethylpyrimidine diphosphate + 4-Methyl-5-(2-phosphoethyl)-thiazole + H+ => Diphosphate + Thiamin monophosphate in the cytosol. Thiamine-phosphate diphosphorylase (EC 2.5.1.3), encoded by WP_026964804.1 or WP_051375647.1 or WP_084453756.1.
- ATP + Thiamin monophosphate => ADP + Thiamine diphosphate in the cytosol. Thiamine-phosphate kinase (EC 2.7.4.16), encoded by WP_026964797.1.
- ATP + Dehydroglycine + 1-deoxy-D-xylulose 5-phosphate + H+ + IscS with bound sulfur + NADPH => 4-Methyl-5-(2-phosphoethyl)-thiazole + AMP + CO2 + 2 H2O + IscS sulfur acceptor protein + NADP+ + Diphosphate in the cytosol. Thiazole phosphate synthesis, encoded by WP_026964586.1 and WP_026964805.1 and WP_051375498.1 and WP_084453756.1.
- L-Cysteine + IscS sulfur acceptor protein => L-Alanine + IscS with bound sulfur in the cytosol. ISC Cysteine desulfuration, encoded by WP_026963261.1 or WP_026964586.1.
- [2Fe-1S] desulfurated iron-sulfur cluster + IscS with bound sulfur + IscU scaffold protein => 4 H+ + IscS sulfur acceptor protein + IscU with bound [2Fe-2S] cluster in the cytosol. ISC [2Fe-2S] regeneration, encoded by WP_026963261.1 and WP_026963376.1.
- FADH2 + 2 Fe2+ + 2 IscS with bound sulfur + IscU with bound [2Fe-2S] cluster => FAD + 6 H+ + 2 IscS sulfur acceptor protein + IscU with two bound [2Fe-2S] clusters in the cytosol. ISC [2Fe-2S] Synthesis II, no gene assigned.
- FADH2 + 2 H+ + IscU with two bound [2Fe-2S] clusters => FAD + IscU with bound [4Fe-4S] cluster in the cytosol. ISC [4Fe-4S] Reduction, encoded by WP_026963376.1.
- 4 H+ + IscU with bound [4Fe-4S] cluster => [4Fe-4S] iron-sulfur cluster + IscU scaffold protein in the cytosol. ISC [4Fe-4S] Transfer, encoded by WP_026963376.1 and WP_026963479.1.
- [4Fe-4S] iron-sulfur cluster + 2 S-Adenosyl-L-methionine + H+ + NAD+ + Octanoate (protein bound) => [2Fe-2S] iron-sulfur cluster + 2 5'-Deoxyadenosine + 2 Fe2+ + Lipoate (protein bound) + 2 L-Methionine + NADH in the cytosol. Lipoate synthase, encoded by WP_084453483.1.
- [2Fe-2S] iron-sulfur cluster + S-Adenosyl-L-methionine + Dethiobiotin => [2Fe-1S] desulfurated iron-sulfur cluster + Biotin + 5'-Deoxyadenosine + H+ + L-Methionine in the cytosol. Biotin synthase, no gene assigned.
- Dethiobiotin + 2 Sulfur <=> Biotin + Hydrogen sulfide in the cytosol. Biotin synthase (EC 2.8.1.6), no gene assigned.
- 5'-Deoxyadenosine + H2O => 5'-deoxyribose + Adenine in the cytosol. 5'-deoxyadenosine nuclosidase, no gene assigned.
- Fe2+ + Protoporphyrin => 2 H+ + Protoheme in the cytosol. Ferrochelatase (EC 4.99.1.1), no gene assigned.
- Fe2+ + Sirohydrochlorin => 3 H+ + Siroheme in the cytosol. Sirohydrochlorin ferrochelatase (EC 4.99.1.4), encoded by WP_026964974.1 or WP_051375530.1.
- 4 H+ + IscU with bound [2Fe-2S] cluster => [2Fe-2S] iron-sulfur cluster + IscU scaffold protein in the cytosol. ISC [2Fe-2S] Transfer, encoded by WP_026963376.1 and WP_026963479.1.
- ATP + L-Glutamate + TRNA (Glu) => AMP + L-Glutamyl-tRNA(Glu) + Diphosphate in the cytosol. Glutamyl-tRNA synthetase (EC 6.1.1.24), encoded by WP_026963804.1 or WP_026964726.1 or WP_026965718.1.
- L-Glutamyl-tRNA(Glu) + H+ + NADPH => L-Glutamate 1-semialdehyde + NADP+ + TRNA (Glu) in the cytosol. Glutamyl-tRNA reductase (EC 1.2.1.70), encoded by WP_084453491.1.
- L-Glutamate 1-semialdehyde <=> 5-Amino-4-oxopentanoate in the cytosol. Glutamate-1-semialdehyde aminotransferase (EC 5.4.3.8), encoded by WP_026963825.1 or WP_026964582.1.
- 2 5-Amino-4-oxopentanoate => H+ + 2 H2O + Porphobilinogen in the cytosol. Porphobilinogen synthase (EC 4.2.1.24), encoded by WP_026963824.1.
- H2O + 4 Porphobilinogen => Hydroxymethylbilane + 4 Ammonium in the cytosol. Hydroxymethylbilane synthase (EC 4.3.1.8), encoded by WP_026963822.1.
- Hydroxymethylbilane => H2O + Uroporphyrinogen III in the cytosol. Uroporphyrinogen-III synthase (EC 4.2.1.75), encoded by WP_026963823.1 or WP_035466832.1 or WP_051375645.1.
- 2 S-Adenosyl-L-methionine + Uroporphyrinogen III => 2 S-Adenosyl-L-homocysteine + Dihydrosirohydrochlorin + H+ in the cytosol. Uroporphyrinogen methyltransferase (EC 2.1.1.107), encoded by WP_026964974.1 or WP_051375530.1 or WP_051375645.1.
- Dihydrosirohydrochlorin + NAD+ => H+ + NADH + Sirohydrochlorin in the cytosol. Sirohydrochlorin dehydrogenase (NAD) (EC 1.3.1.76), encoded by WP_026964974.1 or WP_051375530.1.
- 4 H+ + Uroporphyrinogen III => 4 CO2 + Coproporphyrinogen III in the cytosol. Uroporphyrinogen decarboxylase (uroporphyrinogen III) (EC 4.1.1.37), encoded by WP_026964545.1.
- Coproporphyrinogen III + 2 H+ + O2 => 2 CO2 + 2 H2O + Protoporphyrinogen IX in the cytosol. Coproporphyrinogen oxidase (O2 required) (EC 1.3.3.3), encoded by WP_026965548.1 or WP_026965663.1.
- 1.5 O2 + Protoporphyrinogen IX => 3 H2O + Protoporphyrin in the cytosol. Protoporphyrinogen oxidase (aerobic) (EC 1.3.3.4), encoded by WP_026964543.1 or WP_084453440.1.
- L-Glutamate + 2-Oxo-3-hydroxy-4-phosphobutanoate <=> 2-Oxoglutarate + O-Phospho-4-hydroxy-L-threonine in the cytosol. O-Phospho-4-hydroxy-L-threonine:2-oxoglutarate aminotransferase (EC 2.6.1.52), no gene assigned.
- 2-Demethylmenaquinol 8 + S-Adenosyl-L-methionine => S-Adenosyl-L-homocysteine + H+ + Menaquinol 8 in the cytosol. S-adenosylmethione:2-demthylmenaquinole methyltransferase (menaquinone 8) (EC 2.1.1.163), encoded by WP_026963264.1.
- L-Aspartate + H+ => Beta-Alanine + CO2 in the cytosol. Aspartate 1-decarboxylase (EC 4.1.1.15), encoded by WP_026965186.1.
- Beta-Alanine + ATP + (R)-Pantoate => AMP + H+ + (R)-Pantothenate + Diphosphate in the cytosol. Pantothenate synthase (EC 6.3.2.1), encoded by WP_026964772.1 or WP_026965336.1.
- ATP + (R)-Pantothenate => D-4'-Phosphopantothenate + ADP + H+ in the cytosol. Pantothenate kinase (EC 2.7.1.33), encoded by WP_026964389.1 or WP_026964767.1 or WP_035467014.1.
- L-Aspartate + Ubiquinone-8 => H+ + Iminoaspartate + Ubiquinol-8 in the cytosol. L-aspartate oxidase, encoded by WP_026963263.1.
- L-Aspartate + Fumarate => H+ + Iminoaspartate + Succinate in the cytosol. L-aspartate oxidase (EC 1.5.99), encoded by WP_026963263.1.
- L-Aspartate + O2 => H+ + Hydrogen peroxide + Iminoaspartate in the cytosol. L-aspartate oxidase (EC 1.4.3.16), encoded by WP_026963263.1.
- D-Ribulose 5-phosphate => 3,4-dihydroxy-2-butanone 4-phosphate + Formate + H+ in the cytosol. 3,4-Dihydroxy-2-butanone-4-phosphate synthase (EC 4.1.99.12), encoded by WP_084453548.1.
- 4-(1-D-Ribitylamino)-5-aminouracil + 3,4-dihydroxy-2-butanone 4-phosphate => 6,7-Dimethyl-8-(1-D-ribityl)lumazine + 2 H2O + Phosphate in the cytosol. Riboflavin synthase (EC 2.5.1.78), encoded by WP_026964233.1 or (WP_026964231.1 and WP_026964233.1).
- 2 6,7-Dimethyl-8-(1-D-ribityl)lumazine => 4-(1-D-Ribitylamino)-5-aminouracil + Riboflavin in the cytosol. Riboflavin synthase (EC 2.5.1.9), encoded by WP_026964233.1 or (WP_026964231.1 and WP_026964233.1).
- ATP + Riboflavin => ADP + FMN + H+ in the cytosol. Riboflavin kinase (EC 2.7.1.26), encoded by WP_026965411.1.
- ATP + FMN + H+ => FAD + Diphosphate in the cytosol. FMN adenylyltransferase (EC 2.7.7.2), encoded by WP_026965411.1.
- FMN + H+ + NADH => Reduced FMN + NAD+ in the cytosol. FMN reductase (EC 1.5.1.42), encoded by WP_026964909.1 or WP_026965739.1 or WP_051375379.1.
- FMN + H+ + NADPH => Reduced FMN + NADP+ in the cytosol. FMN reductase (EC 1.5.1.39), encoded by WP_026965739.1 or WP_051375379.1.
- D-Erythrose 4-phosphate + H2O + NAD+ <=> 4-Phospho-D-erythronate + 2 H+ + NADH in the cytosol. Erythrose 4-phosphate dehydrogenase (EC 1.2.1.72), encoded by WP_035466959.1.
- 4-Phospho-D-erythronate + NAD+ <=> H+ + NADH + 2-Oxo-3-hydroxy-4-phosphobutanoate in the cytosol. Erythronate 4-phosphate (4per) dehydrogenase (EC 1.1.1.290), encoded by WP_026963258.1.
- GTP + H2O => 2-Amino-4-hydroxy-6-(erythro-1,2,3-trihydroxypropyl)dihydropteridine triphosphate + Formate + H+ in the cytosol. GTP cyclohydrolase I (EC 3.5.4.16), encoded by WP_026963338.1 or WP_026964576.1.
- 2-Amino-4-hydroxy-6-(erythro-1,2,3-trihydroxypropyl)dihydropteridine triphosphate + H2O => Dihydroneopterin monophosphate + H+ + Diphosphate in the cytosol. Dihydroneopterin triphosphate pyrophosphatase (EC 3.6.1.67), encoded by WP_026964641.1 or WP_026965389.1 or WP_051375711.1 or WP_084453658.1.
- Dihydroneopterin monophosphate + H2O => Dihydroneopterin + Phosphate in the cytosol. Dihydroneopterin monophosphate dephosphorylase (EC 3.6.1.-), encoded by WP_026964641.1 or WP_026965389.1.
- Dihydroneopterin <=> 6-hydroxymethyl dihydropterin + Glycolaldehyde in the cytosol. Dihydroneopterin aldolase reversible (EC 4.1.2.25), encoded by WP_026963346.1 or WP_026963643.1.
- 6-hydroxymethyl dihydropterin + ATP => 6-hydroxymethyl-dihydropterin pyrophosphate + AMP + H+ in the cytosol. 6-hydroxymethyl-dihydropterin pyrophosphokinase (EC 2.7.6.3), encoded by WP_026965121.1.
- GTP + 3 H2O => 2,5-Diamino-6-(ribosylamino)-4-(3H)-pyrimidinone 5'-phosphate + Formate + 2 H+ + Diphosphate in the cytosol. GTP cyclohydrolase II (25drapp) (EC 3.5.4.25), encoded by WP_084453548.1.
- 2,5-Diamino-6-(ribosylamino)-4-(3H)-pyrimidinone 5'-phosphate + H+ + H2O => 5-Amino-6-(5'-phosphoribosylamino)uracil + Ammonium in the cytosol. Diaminohydroxyphosphoribosylaminopryrimidine deaminase (25drapp) (EC 3.5.4.26), encoded by WP_035466372.1.
- 5-Amino-6-(5'-phosphoribosylamino)uracil + H+ + NADPH => 5-Amino-6-(5'-phosphoribitylamino)uracil + NADP+ in the cytosol. 5-amino-6-(5-phosphoribosylamino)uracil reductase (EC 1.1.1.193), encoded by WP_035466372.1.
- 5-Amino-6-(5'-phosphoribitylamino)uracil + H2O => 4-(1-D-Ribitylamino)-5-aminouracil + Phosphate in the cytosol. Pyrimidine phosphatase (EC 3.1.3.-), no gene assigned.
- ATP + GTP => AMP + Guanosine 3'-diphosphate 5'-triphosphate + H+ in the cytosol. GTP diphosphokinase (EC 2.7.6.5), encoded by WP_026964537.1.
- Guanosine 3'-diphosphate 5'-triphosphate + H2O => GTP + Diphosphate in the cytosol. Guanosine 3'-diphosphate 5'-triphosphate 3'-diphosphatase (EC 3.1.7.2), no gene assigned.
- 4-Methyl-5-(2-hydroxyethyl)-thiazole + ATP => 4-Methyl-5-(2-phosphoethyl)-thiazole + ADP + H+ in the cytosol. Hydroxyethylthiazole kinase (EC 2.7.1.50), encoded by WP_026965434.1.
- 4-Amino-5-hydroxymethyl-2-methylpyrimidine + ATP => 4-Amino-2-methyl-5-phosphomethylpyrimidine + ADP + H+ in the cytosol. Hydroxymethylpyrimidine kinase (ATP) (EC 2.7.1.49), encoded by WP_051375647.1.
- 4-Amino-2-methyl-5-phosphomethylpyrimidine + ATP => 2-Methyl-4-amino-5-hydroxymethylpyrimidine diphosphate + ADP in the cytosol. Phosphomethylpyrimidine kinase (EC 2.7.4.7), encoded by WP_051375647.1.
- 2-Methyl-4-amino-5-hydroxymethylpyrimidine diphosphate + H2O => 4-Amino-2-methyl-5-phosphomethylpyrimidine + H+ + Phosphate in the cytosol. 2-Methyl-4-amino-5-hydroxymethylpyrimidine diphosphatase, encoded by WP_026964917.1.
- Chorismate <=> Isochorismate in the cytosol. Isochorismate synthase (EC 5.4.4.2), encoded by WP_051375075.1.
- H+ + Octanoyl-ACP (n-C8:0ACP) => Acyl carrier protein + Octanoate (protein bound) in the cytosol. Lipoyl(octanoyl) transferase, encoded by WP_051375173.1.
- 3-Methyl-2-oxobutanoate + H2O + 5,10-Methylenetetrahydrofolate => 2-Dehydropantoate + 5,6,7,8-Tetrahydrofolate in the cytosol. 3-methyl-2-oxobutanoate hydroxymethyltransferase (EC 2.1.2.11), encoded by WP_035466694.1.
- 2-Dehydropantoate + H+ + NADPH => NADP+ + (R)-Pantoate in the cytosol. 2-dehydropantoate 2-reductase (EC 1.1.1.169), encoded by WP_026964910.1.
- H2O + NAD+ => AMP + 2 H+ + NMN in the cytosol. NAD diphosphatase (EC 3.6.1.9), encoded by WP_026965069.1.
- ATP + H+ + NMN => NAD+ + Diphosphate in the cytosol. Nicotinamide-nucleotide adenylyltransferase (EC 2.7.7.18), encoded by WP_026964600.1.
- ATP + NAD+ => ADP + H+ + NADP+ in the cytosol. NAD kinase (EC 2.7.1.23), encoded by WP_084453479.1.
- ATP + Deamino-NAD+ + Ammonium => AMP + H+ + NAD+ + Diphosphate in the cytosol. NAD synthase (nh3) (EC 6.3.1.5), encoded by WP_026964520.1 and WP_051375430.1.
- H2O + Nicotinamide => Nicotinate + Ammonium in the cytosol. Nicotinamidase (EC 3.5.1.19), encoded by WP_026963573.1 or WP_026964747.1 or WP_051375318.1.
- ATP + H+ + Octanoate (n-C8:0) => AMP + Octanoate (protein bound) + Diphosphate in the cytosol. Octanoate non-lipoylated apo domain ligase, encoded by WP_026965711.1.
- N-((R)-4-Phosphopantothenoyl)-L-cysteine + H+ => CO2 + Pantetheine 4'-phosphate in the cytosol. Phosphopantothenoylcysteine decarboxylase (EC 4.1.1.36), encoded by WP_084453523.1.
- ATP + H+ + Pantetheine 4'-phosphate => Dephospho-CoA + Diphosphate in the cytosol. Pantetheine-phosphate adenylyltransferase (EC 2.7.7.3), encoded by WP_026963961.1.
- ATP + Dephospho-CoA => ADP + CoA + H+ in the cytosol. Dephospho-CoA kinase (EC 2.7.1.24), encoded by WP_026964274.1.
- ATP + N Ribosylnicotinamide C11H15N2O5 => ADP + H+ + NMN in the cytosol. Ribosylnicotinamide kinase (EC 2.7.1.22), encoded by WP_026964126.1.
- 2-Succinyl-6-hydroxy-2,4-cyclohexadiene-1-carboxylate => H2O + O-Succinylbenzoate in the cytosol. O-succinylbenzoate-CoA synthase (EC 4.2.1.113), encoded by WP_026965774.1.
- ATP + CoA + O-Succinylbenzoate => AMP + Diphosphate + O-Succinylbenzoyl-CoA in the cytosol. O-succinylbenzoate-CoA ligase (EC 6.2.1.26), encoded by WP_026963743.1.
- O-Succinylbenzoyl-CoA => CoA + 1,4-Dihydroxy-2-naphthoate in the cytosol. Naphthoate synthase (EC 4.1.3.36), encoded by WP_035465952.1.
- S-Adenosyl-L-methionine + NADPH + L-Tyrosine => P-Cresol + 5'-Deoxyadenosine + Dehydroglycine + H+ + L-Methionine + NADP+ in the cytosol. Tyrosine lyase (EC 4.1.99.19), encoded by WP_035466733.1.

Genes: WP_026964917.1, WP_026964786.1, WP_035466636.1, WP_051375421.1, WP_026963264.1, WP_035466372.1, WP_026965186.1, WP_026963263.1, WP_026965148.1, WP_026965548.1, WP_026965663.1, WP_084453548.1, WP_026965208.1, WP_026963831.1, WP_026963346.1, WP_026963643.1, WP_051375572.1, WP_051375172.1, WP_026963399.1, WP_026965333.1, WP_026964641.1, WP_026965389.1, WP_051375711.1, WP_084453658.1, WP_026964274.1, WP_026964910.1, WP_026965611.1, WP_035465986.1, WP_035466959.1, WP_026965411.1, WP_026964909.1, WP_026965739.1, WP_051375379.1, WP_026963825.1, WP_026964582.1, WP_084453491.1, WP_026963804.1, WP_026964726.1, WP_026965718.1, WP_026963338.1, WP_026964576.1, WP_026964537.1, WP_035465735.1, WP_084453710.1, WP_026965434.1, WP_026963822.1, WP_051375647.1, WP_026965121.1, WP_026963261.1, WP_026963376.1, WP_026963479.1, WP_051375075.1, WP_026964586.1, WP_051375173.1, WP_084453483.1, WP_026963293.1, WP_026964727.1, WP_026964728.1, WP_035466694.1, WP_026965069.1, WP_084453479.1, WP_026964520.1, WP_051375430.1, WP_026964600.1, WP_026963573.1, WP_026964747.1, WP_051375318.1, WP_084453404.1, WP_035465952.1, WP_026965711.1, WP_026964772.1, WP_026965336.1, WP_084453636.1, WP_026964112.1, WP_026963258.1, WP_026964389.1, WP_026964767.1, WP_035467014.1, WP_026963824.1, WP_084453523.1, WP_026964543.1, WP_084453440.1, WP_026963961.1, WP_035465652.1, WP_026964233.1, WP_026964231.1, WP_026964126.1, WP_026964974.1, WP_051375530.1, WP_026963743.1, WP_026965774.1, WP_035466733.1, WP_026963449.1, WP_026964027.1, WP_026964805.1, WP_051375498.1, WP_084453756.1, WP_026964797.1, WP_026964804.1, WP_051375645.1, WP_026963823.1, WP_035466832.1, WP_026964545.1